Pathway: Arginine biosynthesis - Tenebrio molitor (yellow mealworm)
KEGG pathway tmol00220
Organism: Tenebrio molitor (yellow mealworm) (Eukaryotes > Animals > Insects > Coleoptera)
Projected from a reference pathway through KEGG orthologs, so not all of it need apply to this organism.
Only part of this genome's gene assignments is listed here.
Class: Metabolism > Amino acid metabolism

Ornithine-ammonia cycle (module M00978, partly present)
1. Ammonia => L-Glutamine. ATP + L-Glutamate + Ammonia <=> ADP + Orthophosphate + L-Glutamine (R00253, EC 6.3.1.2). Catalysed by glutamine synthetase: 138127309.
2. L-Glutamine => Carbamoyl phosphate. 2 ATP + L-Glutamine + HCO3- + H2O <=> 2 ADP + Orthophosphate + L-Glutamate + Carbamoyl phosphate (R00575, EC 6.3.5.5). Catalysed by carbamoyl-phosphate synthase / aspartate carbamoyltransferase / dihydroorotase: rudimentary (138127057).
3. Carbamoyl phosphate => L-Citrulline. Reaction R01398.
4. L-Citrulline => N-(L-Arginino)succinate. ATP + L-Citrulline + L-Aspartate <=> AMP + Diphosphate + N-(L-Arginino)succinate (R01954, EC 6.3.4.5). Catalysed by argininosuccinate synthase: Ass (138136357).
5. N-(L-Arginino)succinate => L-Arginine. N-(L-Arginino)succinate <=> Fumarate + L-Arginine (R01086, EC 4.3.2.1). Catalysed by argininosuccinate lyase: Argl (138127267).
6. L-Arginine => CO2 + Ammonia. Reaction R13308.

Further reactions
N-Acetylornithine => L-Ornithine. N-Acetylornithine + H2O <=> Acetate + L-Ornithine (R00669, EC 3.5.1.14). Catalysed by aminoacylase: 138125747.
L-Arginine => L-Ornithine + Urea. L-Arginine + H2O <=> L-Ornithine + Urea (R00551, EC 3.5.3.1). Catalysed by arginase: arg (138131226).
L-Arginine <=> L-Citrulline. 2 L-Arginine + 4 Oxygen + 3 NADPH + 3 H+ <=> 2 Nitric oxide + 2 L-Citrulline + 3 NADP+ + 4 H2O (R00557, EC 1.14.13.39). Catalysed by nitric-oxide synthase, brain: Nos (138126871).
L-Glutamine => Ammonia. L-Glutamine + H2O <=> L-Glutamate + Ammonia (R00256, EC 3.5.1.2, 6.3.5.5). Catalysed by glutaminase: GLS (138140022); carbamoyl-phosphate synthase / aspartate carbamoyltransferase / dihydroorotase: rudimentary.
2-Oxoglutarate => L-Glutamate. L-Alanine + 2-Oxoglutarate <=> Pyruvate + L-Glutamate (R00258, EC 2.6.1.2). Catalysed by alanine transaminase: 138141363.
2-Oxoglutarate => L-Glutamate. L-Aspartate + 2-Oxoglutarate <=> Oxaloacetate + L-Glutamate (R00355, EC 2.6.1.1). Catalysed by aspartate aminotransferase, cytoplasmic: 138132215; aspartate aminotransferase, mitochondrial: Got2 (138130642).
